Organism: Viridibacillus arenosi FSL R5-213. Proteins placed by automatic annotation (unreviewed entries).

Sub-pathway: malonyl-CoA from acetyl-CoA
Step 1 of 1: biotin carboxylase (EC 6.3.4.14). Genes: C176_14522 (W4ENP6)
  N(6)-biotinyl-L-lysyl-[protein] + hydrogencarbonate + ATP = N(6)-carboxybiotinyl-L-lysyl-[protein] + ADP + phosphate + H(+) [RHEA:13501]
Step 1 of 1: acetyl-CoA carboxytransferase (EC 2.1.3.15). Genes: accA (C176_16467, W4EPT8), accD (C176_16472, W4ES30)
  N(6)-carboxybiotinyl-L-lysyl-[protein] + acetyl-CoA = N(6)-biotinyl-L-lysyl-[protein] + malonyl-CoA [RHEA:54728]

Pathway: malonyl-CoA biosynthesis (lipid metabolism) in Viridibacillus arenosi FSL R5-213.
